A KEGG organism pathway
Organism: Candidatus Vallotiella adelgis (Prokaryotes > Bacteria > Betaproteobacteria > Vallotiella)
Genes are placed on KEGG's reference pathway by orthology. The organism may not use every step.

Reaction sequence 1 (genes listed for only part of it):
Step 1: CO2 + D-Ribulose 1,5-bisphosphate => 3-Phospho-D-glycerate. Reaction R00024. No gene is listed for this step.
Step 2: 3-Phospho-D-glycerate => 3-Phospho-D-glyceroyl phosphate. ATP + 3-Phospho-D-glycerate <=> ADP + 3-Phospho-D-glyceroyl phosphate (R01512, EC 2.7.2.3). Catalysed by phosphoglycerate kinase: pgk (GJV44_00753).
Step 3: 3-Phospho-D-glyceroyl phosphate => D-Glyceraldehyde 3-phosphate. D-Glyceraldehyde 3-phosphate + Orthophosphate + NAD+ <=> 3-Phospho-D-glyceroyl phosphate + NADH + H+ (R01061, EC 1.2.1.12). Catalysed by glyceraldehyde 3-phosphate dehydrogenase (phosphorylating): gap1 (GJV44_00431).
Step 4: D-Glyceraldehyde 3-phosphate <=> Glycerone phosphate (R01015, EC 5.3.1.1). Catalysed by triosephosphate isomerase (TIM): tpiA (GJV44_00661).
Step 5: D-Glyceraldehyde 3-phosphate + Glycerone phosphate => D-Fructose 1,6-bisphosphate. D-Fructose 1,6-bisphosphate <=> Glycerone phosphate + D-Glyceraldehyde 3-phosphate (R01068, EC 4.1.2.13). Catalysed by fructose-bisphosphate aldolase, class II: cbbA (GJV44_00751).
Step 6: D-Fructose 1,6-bisphosphate => D-Fructose 6-phosphate. D-Fructose 1,6-bisphosphate + H2O <=> D-Fructose 6-phosphate + Orthophosphate (R00762, EC 3.1.3.11). Catalysed by fructose-1,6-bisphosphatase I: fbp (GJV44_00319).
Step 7: D-Fructose 6-phosphate + D-Glyceraldehyde 3-phosphate <=> D-Erythrose 4-phosphate + D-Xylulose 5-phosphate (R01067, EC 2.2.1.1). Catalysed by transketolase: tktA (GJV44_00432).
Step 8: D-Erythrose 4-phosphate + Glycerone phosphate => Sedoheptulose 1,7-bisphosphate. Sedoheptulose 1,7-bisphosphate <=> Glycerone phosphate + D-Erythrose 4-phosphate (R01829, EC 4.1.2.13). Catalysed by fructose-bisphosphate aldolase, class II: cbbA.
Step 9: From the product of step 7: D-Erythrose 4-phosphate + D-Fructose 6-phosphate => Sedoheptulose 7-phosphate + D-Glyceraldehyde 3-phosphate. Sedoheptulose 7-phosphate + D-Glyceraldehyde 3-phosphate <=> D-Erythrose 4-phosphate + D-Fructose 6-phosphate (R08575, EC 2.2.1.2). Catalysed by transaldolase: tal (GJV44_00684).
Step 10: From the product of step 8: Sedoheptulose 1,7-bisphosphate => Sedoheptulose 7-phosphate. Reaction R01845. No gene is listed for this step.
Step 11: Sedoheptulose 7-phosphate + D-Glyceraldehyde 3-phosphate <=> D-Ribose 5-phosphate + D-Xylulose 5-phosphate (R01641, EC 2.2.1.1). Catalysed by transketolase: tktA.
Step 12: D-Ribose 5-phosphate <=> D-Ribulose 5-phosphate (R01056, EC 5.3.1.6). Catalysed by ribose 5-phosphate isomerase A: rpiA (GJV44_00128).
Step 13: From the product of step 11: D-Xylulose 5-phosphate => D-Ribulose 5-phosphate. D-Ribulose 5-phosphate <=> D-Xylulose 5-phosphate (R01529, EC 5.1.3.1). Catalysed by ribulose-phosphate 3-epimerase: rpe (GJV44_00487).
Step 14: D-Ribulose 5-phosphate => D-Ribulose 1,5-bisphosphate. Reaction R01523. No gene is listed for this step.

Further reactions:
Oxaloacetate => (S)-Malate. (S)-Malate + NAD+ <=> Oxaloacetate + NADH + H+ (R00342, EC 1.1.1.37). Catalysed by malate dehydrogenase: mdh (GJV44_00638).
(S)-Malate <=> Pyruvate + CO2. (S)-Malate + NADP+ <=> Pyruvate + CO2 + NADPH + H+ (R00216, EC 1.1.1.40). Catalysed by malate dehydrogenase (oxaloacetate-decarboxylating)(NADP+): maeB_1 (GJV44_00038), maeB_2 (GJV44_00434).

The pathway described above: Carbon fixation in photosynthetic organisms - Candidatus Vallotiella adelgis
KEGG pathway vcv00710
Class: Metabolism > Energy metabolism
